Inositol phosphate metabolism - Pelagerythrobacter marensis
KEGG pathway amx00562
Organism: Pelagerythrobacter marensis (Prokaryotes > Bacteria > Alphaproteobacteria > Pelagerythrobacter)
The steps and any description are KEGG's general ones. This genome's genes are matched to them by orthology.
Class: Metabolism > Carbohydrate metabolism

Reactions
* 1D-myo-Inositol 3-phosphate => myo-Inositol. 1D-myo-Inositol 3-phosphate + H2O <=> myo-Inositol + Orthophosphate (R01187, EC 3.1.3.25). Catalysed by myo-inositol-1(or 4)-monophosphatase: AM2010_1041, AM2010_2156.
* Inositol 1-phosphate => myo-Inositol. Inositol 1-phosphate + H2O <=> myo-Inositol + Orthophosphate (R01185, EC 3.1.3.25). Catalysed by myo-inositol-1(or 4)-monophosphatase: AM2010_1041, AM2010_2156.
* 3-Oxopropanoate => Acetyl-CoA. 3-Oxopropanoate + CoA + NAD+ <=> Acetyl-CoA + CO2 + NADH + H+ (R00705, EC 1.2.1.18, 1.2.1.27). Catalysed by malonate-semialdehyde dehydrogenase (acetylating) / methylmalonate-semialdehyde dehydrogenase: AM2010_2564.
* 3-Oxopropanoate => Acetyl-CoA. 3-Oxopropanoate + CoA + NADP+ <=> Acetyl-CoA + CO2 + NADPH + H+ (R00706, EC 1.2.1.18). Catalysed by malonate-semialdehyde dehydrogenase (acetylating) / methylmalonate-semialdehyde dehydrogenase: AM2010_2564.
* Glycerone phosphate => D-Glyceraldehyde 3-phosphate. D-Glyceraldehyde 3-phosphate <=> Glycerone phosphate (R01015, EC 5.3.1.1). Catalysed by triosephosphate isomerase (TIM): AM2010_1144.
* myo-Inositol 4-phosphate => myo-Inositol. myo-Inositol 4-phosphate + H2O <=> myo-Inositol + Orthophosphate (R01186, EC 3.1.3.25). Catalysed by myo-inositol-1(or 4)-monophosphatase: AM2010_1041, AM2010_2156.
* Phytic acid => D-myo-Inositol 1,2,4,5,6-pentakisphosphate. Phytic acid + H2O <=> D-myo-Inositol 1,2,4,5,6-pentakisphosphate + Orthophosphate (R03371, EC 3.1.3.8). Catalysed by 3-phytase: AM2010_2372.
